Glycerophospholipid metabolism in Pseudonocardia ammonioxydans CGMCC 4 1877
Subsystem of EMBL GEMs Pseudonocardia ammonioxydans CGMCC 4 1877, a genome-scale metabolic model of Pseudonocardia ammonioxydans CGMCC 4 1877. It holds 94 reactions and 23 genes.
The model file names no subsystems; reactions are grouped by the subsystem or pathway that their identifiers have in BiGG, VMH, KEGG or MetaCyc, so a group may be only a fragment of its pathway.

- 2-Acyl-sn-glycero-3-phosphoethanolamine (n-C12:0) + ATP + Dodecanoate (n-C12:0) => AMP + Phosphatidylethanolamine (didodecanoyl, n-C12:0) + Diphosphate in the cytosol. 2-acyl-glycerophospho-ethanolamine acyltransferase (n-C12:0), encoded by WP_093336520.1.
- 2-Acyl-sn-glycero-3-phosphoethanolamine (n-C14:0) + ATP + Tetradecanoate (n-C14:0) => AMP + Phosphatidylethanolamine (ditetradecanoyl, n-C14:0) + Diphosphate in the cytosol. 2-acyl-glycerophospho-ethanolamine acyltransferase (n-C14:0), encoded by WP_093336520.1.
- 2-Acyl-sn-glycero-3-phosphoethanolamine (n-C14:1) + ATP + Tetradecenoate (n-C14:1) => AMP + Phosphatidylethanolamine (ditetradec-7-enoyl, n-C14:1) + Diphosphate in the cytosol. 2-acyl-glycerophospho-ethanolamine acyltransferase (n-C14:1), encoded by WP_093336520.1.
- 2-Acyl-sn-glycero-3-phosphoethanolamine (n-C16:1) + ATP + Hexadecenoate (n-C16:1) => AMP + Phosphatidylethanolamine (dihexadec-9enoyl, n-C16:1) + Diphosphate in the cytosol. 2-acyl-glycerophospho-ethanolamine acyltransferase (n-C16:1), encoded by WP_093336520.1.
- 2-Acyl-sn-glycero-3-phosphoethanolamine (n-C18:1) + ATP + Octadecenoate (n-C18:1) => AMP + Phosphatidylethanolamine (dioctadec-11-enoyl, n-C18:1) + Diphosphate in the cytosol. 2-acyl-glycerophospho-ethanolamine acyltransferase (n-C18:1), encoded by WP_093336520.1.
- 2-Acyl-sn-glycero-3-phosphoglycerol (n-C12:0) + ATP + Dodecanoate (n-C12:0) => AMP + Phosphatidylglycerol (didodecanoyl, n-C12:0) + Diphosphate in the cytosol. 2-acyl-glycerophospho-glycerol acyltransferase (n-C12:0), encoded by WP_093336520.1.
- 2-Acyl-sn-glycero-3-phosphoglycerol (n-C14:0) + ATP + Tetradecanoate (n-C14:0) => AMP + Phosphatidylglycerol (ditetradecanoyl, n-C14:0) + Diphosphate in the cytosol. 2-acyl-glycerophospho-glycerol acyltransferase (n-C14:0), encoded by WP_093336520.1.
- 2-Acyl-sn-glycero-3-phosphoglycerol (n-C14:1) + ATP + Tetradecenoate (n-C14:1) => AMP + Phosphatidylglycerol (ditetradec-7-enoyl, n-C14:1) + Diphosphate in the cytosol. 2-acyl-glycerophospho-glycerol acyltransferase (n-C14:1), encoded by WP_093336520.1.
- 2-Acyl-sn-glycero-3-phosphoglycerol (n-C16:1) + ATP + Hexadecenoate (n-C16:1) => AMP + Phosphatidylglycerol (dihexadec-9-enoyl, n-C16:1) + Diphosphate in the cytosol. 2-acyl-glycerophospho-glycerol acyltransferase (n-C16:1), encoded by WP_093336520.1.
- 2-Acyl-sn-glycero-3-phosphoglycerol (n-C18:1) + ATP + Octadecenoate (n-C18:1) => AMP + Phosphatidylglycerol (dioctadec-11-enoyl, n-C18:1) + Diphosphate in the cytosol. 2-acyl-glycerophospho-glycerol acyltransferase (n-C18:1), encoded by WP_093336520.1.
- 1,2-Diacyl-sn-glycerol (didodecanoyl, n-C12:0) + ATP => ADP + H+ + 1,2-didodecanoyl-sn-glycerol 3-phosphate in the cytosol. Diacylglycerol kinase (n-C12:0), encoded by WP_093340805.1.
- CTP + H+ + 1,2-didodecanoyl-sn-glycerol 3-phosphate => CDP-1,2-didodecanoylglycerol + Diphosphate in the cytosol. CDP-diacylglycerol synthetase (n-C12:0) (EC 2.7.7.41), no gene assigned.
- CDP-1,2-didodecanoylglycerol + Glycerol 3-phosphate => CMP + H+ + Phosphatidylglycerophosphate (didodecanoyl, n-C12:0) in the cytosol. Phosphatidylglycerol synthase (n-C12:0) (EC 2.7.8.5), no gene assigned.
- 1,2-Diacyl-sn-glycerol (ditetradecanoyl, n-C14:0) + ATP => ADP + H+ + 1,2-ditetradecanoyl-sn-glycerol 3-phosphate in the cytosol. Diacylglycerol kinase (n-C14:0), encoded by WP_093340805.1.
- CTP + H+ + 1,2-ditetradecanoyl-sn-glycerol 3-phosphate => CDP-1,2-ditetradecanoylglycerol + Diphosphate in the cytosol. CDP-diacylglycerol synthetase (n-C14:0) (EC 2.7.7.41), no gene assigned.
- CDP-1,2-ditetradecanoylglycerol + Glycerol 3-phosphate => CMP + H+ + Phosphatidylglycerophosphate (ditetradecanoyl, n-C14:0) in the cytosol. Phosphatidylglycerol synthase (n-C14:0), no gene assigned.
- 1,2-Diacyl-sn-glycerol (ditetradec-7-enoyl, n-C14:1) + ATP => ADP + H+ + 1,2-ditetradec-7-enoyl-sn-glycerol 3-phosphate in the cytosol. Diacylglycerol kinase (n-C14:1), encoded by WP_093340805.1.
- CTP + H+ + 1,2-ditetradec-7-enoyl-sn-glycerol 3-phosphate => CDP-1,2-ditetradec-7-enoylglycerol + Diphosphate in the cytosol. CDP-diacylglycerol synthetase (n-C14:1) (EC 2.7.7.41), no gene assigned.
- CDP-1,2-ditetradec-7-enoylglycerol + Glycerol 3-phosphate => CMP + H+ + Phosphatidylglycerophosphate (ditetradec-7-enoyl, n-C14:1) in the cytosol. Phosphatidylglycerol synthase (n-C14:1), no gene assigned.
- 1,2-Diacyl-sn-glycerol (dihexadecanoyl, n-C16:0) + ATP => ADP + H+ + 1,2-dihexadecanoyl-sn-glycerol 3-phosphate in the cytosol. Diacylglycerol kinase (n-C16:0) (EC 2.7.1.107), encoded by WP_093335668.1 or WP_093340805.1.
- CTP + H+ + 1,2-dihexadecanoyl-sn-glycerol 3-phosphate => CDP-1,2-dihexadecanoylglycerol + Diphosphate in the cytosol. CDP-diacylglycerol synthetase (n-C16:0) (EC 2.7.7.41), encoded by WP_093337043.1.
- CDP-1,2-dihexadecanoylglycerol + Myo-Inositol => CMP + H+ + Phosphatidyl 1D myo inositol in the cytosol. CDPPT160, encoded by WP_093336714.1.
- CDP-1,2-dihexadecanoylglycerol + Glycerol 3-phosphate => CMP + H+ + Phosphatidylglycerophosphate (dihexadecanoyl, n-C16:0) in the cytosol. Phosphatidylglycerol synthase (n-C16:0) (EC 2.7.8.5), encoded by WP_093337256.1 or WP_093338105.1.
- CDP-1,2-dihexadecanoylglycerol + L-Serine => CMP + H+ + Phosphatidylserine (dihexadecanoyl, n-C16:0) in the cytosol. Phosphatidylserine syntase (n-C16:0) (EC 2.7.8.8), encoded by WP_093336087.1.
- H+ + Phosphatidylserine (dihexadecanoyl, n-C16:0) => CO2 + Phosphatidylethanolamine (dihexadecanoyl, n-C16:0) in the cytosol. Phosphatidylserine decarboxylase (n-C16:0) (EC 4.1.1.65), encoded by WP_093336090.1.
- 1,2-Diacyl-sn-glycerol (dioctadecanoyl, n-C18:0) + ATP => ADP + H+ + 1,2-dioctadecanoyl-sn-glycerol 3-phosphate in the cytosol. Diacylglycerol kinase (n-C18:0), encoded by WP_093340805.1.
- CTP + H+ + 1,2-dioctadecanoyl-sn-glycerol 3-phosphate => CDP-1,2-dioctadecanoylglycerol + Diphosphate in the cytosol. CDP-diacylglycerol synthetase (n-C18:0) (EC 2.7.7.41), no gene assigned.
- CDP-1,2-dioctadecanoylglycerol + L-Serine => CMP + H+ + Phosphatidylserine (dioctadecanoyl, n-C18:0) in the cytosol. Phosphatidylserine syntase (n-C18:0) (EC 2.7.8.8), encoded by WP_093336087.1.
- H+ + Phosphatidylserine (dioctadecanoyl, n-C18:0) => CO2 + Phosphatidylethanolamine (dioctadecanoyl, n-C18:0) in the cytosol. Phosphatidylserine decarboxylase (n-C18:0) (EC 4.1.1.65), encoded by WP_093336090.1.
- 1,2-Diacyl-sn-glycerol (dioctadec-11-enoyl, n-C18:1) + ATP => ADP + H+ + 1,2-dioctadec-11-enoyl-sn-glycerol 3-phosphate in the cytosol. Diacylglycerol kinase (n-C18:1), encoded by WP_093340805.1.
- CTP + H+ + 1,2-dioctadec-11-enoyl-sn-glycerol 3-phosphate => CDP-1,2-dioctadec-11-enoylglycerol + Diphosphate in the cytosol. CDP-diacylglycerol synthetase (n-C18:1) (EC 2.7.7.41), no gene assigned.
- CDP-1,2-dioctadec-11-enoylglycerol + Glycerol 3-phosphate => CMP + H+ + Phosphatidylglycerophosphate (dioctadec-11-enoyl, n-C18:1) in the cytosol. Phosphatidylglycerol synthase (n-C18:1) (EC 2.7.8.5), no gene assigned.
- Glycerophosphoglycerol + H2O => Glycerol + Glycerol 3-phosphate + H+ in the cytosol. Glycerophosphodiester phosphodiesterase (Glycerophosphoglycerol) (EC 3.1.4.46), encoded by WP_093338716.1.
- Dodecanoyl-ACP (n-C12:0ACP) + Glycerol 3-phosphate => 1-dodecanoyl-sn-glycerol 3-phosphate + Acyl carrier protein in the cytosol. Glycerol-3-phosphate acyltransferase (C12:0) (EC 2.3.1.15), no gene assigned.
- 1-dodecanoyl-sn-glycerol 3-phosphate + Dodecanoyl-ACP (n-C12:0ACP) => Acyl carrier protein + 1,2-didodecanoyl-sn-glycerol 3-phosphate in the cytosol. 1-tetradecanoyl-sn-glycerol 3-phosphate O-acyltransferase (n-C12:0) (EC 2.3.1.51), encoded by WP_093353208.1.
- Glycerol 3-phosphate + Myristoyl-ACP (n-C14:0ACP) => 1-tetradecanoyl-sn-glycerol 3-phosphate + Acyl carrier protein in the cytosol. Glycerol-3-phosphate acyltransferase (C14:0) (EC 2.3.1.15), no gene assigned.
- 1-tetradecanoyl-sn-glycerol 3-phosphate + Myristoyl-ACP (n-C14:0ACP) => Acyl carrier protein + 1,2-ditetradecanoyl-sn-glycerol 3-phosphate in the cytosol. 1-tetradecanoyl-sn-glycerol 3-phosphate O-acyltransferase (n-C14:0) (EC 2.3.1.51), encoded by WP_093353208.1.
- Glycerol 3-phosphate + Palmitoyl-ACP (n-C16:0ACP) => 1-hexadecanoyl-sn-glycerol 3-phosphate + Acyl carrier protein in the cytosol. Glycerol-3-phosphate acyltransferase (C16:0) (EC 2.3.1.15), encoded by WP_093338312.1.
- 1-hexadecanoyl-sn-glycerol 3-phosphate + Palmitoyl-ACP (n-C16:0ACP) => Acyl carrier protein + 1,2-dihexadecanoyl-sn-glycerol 3-phosphate in the cytosol. 1-hexadecanoyl-sn-glycerol 3-phosphate O-acyltransferase (n-C16:0) (EC 2.3.1.51), encoded by WP_093337500.1 or WP_093338316.1 or WP_093347071.1 or WP_093347533.1 or WP_093353208.1.
- Glycerol 3-phosphate + Cis-hexadec-9-enoyl-[acyl-carrier protein] (n-C16:1) => 1-hexadec-9-enoyl-sn-glycerol 3-phosphate + Acyl carrier protein in the cytosol. Glycerol-3-phosphate acyltransferase (C16:1) (EC 2.3.1.15), no gene assigned.
- 1-hexadec-9-enoyl-sn-glycerol 3-phosphate + Cis-hexadec-9-enoyl-[acyl-carrier protein] (n-C16:1) => Acyl carrier protein + 1,2-dihexadec-9-enoyl-sn-glycerol 3-phosphate in the cytosol. 1-hexadec-7-enoyl-sn-glycerol 3-phosphate O-acyltransferase (n-C16:1) (EC 2.3.1.51), encoded by WP_093347533.1 or WP_093353208.1.
- Glycerol 3-phosphate + Octadecanoyl-ACP (n-C18:0ACP) => 1-octadecanoyl-sn-glycerol 3-phosphate + Acyl carrier protein in the cytosol. Glycerol-3-phosphate acyltransferase (C18:0) (EC 2.3.1.15), no gene assigned.
- 1-octadecanoyl-sn-glycerol 3-phosphate + Octadecanoyl-ACP (n-C18:0ACP) => Acyl carrier protein + 1,2-dioctadecanoyl-sn-glycerol 3-phosphate in the cytosol. 1-octadecanoyl-sn-glycerol 3-phosphate O-acyltransferase (n-C18:0) (EC 2.3.1.51), encoded by WP_093347533.1 or WP_093353208.1.
- Glycerol 3-phosphate + Cis-octadec-11-enoyl-[acyl-carrier protein] (n-C18:1) => 1-octadec-11-enoyl-sn-glycerol 3-phosphate + Acyl carrier protein in the cytosol. Glycerol-3-phosphate acyltransferase (C18:1) (EC 2.3.1.15), no gene assigned.
- 1-octadec-11-enoyl-sn-glycerol 3-phosphate + Cis-octadec-11-enoyl-[acyl-carrier protein] (n-C18:1) => Acyl carrier protein + 1,2-dioctadec-11-enoyl-sn-glycerol 3-phosphate in the cytosol. 1-octadec-7-enoyl-sn-glycerol 3-phosphate O-acyltransferase (n-C18:1) (EC 2.3.1.51), encoded by WP_093347533.1 or WP_093353208.1.
- Glycerol 3-phosphate + NAD+ <=> Dihydroxyacetone phosphate + H+ + NADH in the cytosol. Glycerol-3-phosphate dehydrogenase (NAD) (EC 1.1.1.94), encoded by WP_093342804.1 or WP_093346818.1 or WP_093347528.1.
- 2-Acyl-sn-glycero-3-phosphoethanolamine (n-C16:0) + H2O => Sn-Glycero-3-phosphoethanolamine + H+ + Hexadecanoate (n-C16:0) in the cytosol. Lysophospholipase L2 (2-acylglycerophosphoethanolamine, n-C16:0) (EC 3.1.1.5), encoded by WP_093353061.1.
- Sn-Glycero-3-phosphoethanolamine + H2O => Ethanolamine + Glycerol 3-phosphate + H+ in the cytosol. Glycerophosphodiester phosphodiesterase (Glycerophosphoethanolamine) (EC 3.1.4.46), encoded by WP_093337965.1 or WP_093338716.1.
- 2-Acyl-sn-glycero-3-phosphoethanolamine (n-C16:0) + ATP + Hexadecanoate (n-C16:0) => AMP + Phosphatidylethanolamine (dihexadecanoyl, n-C16:0) + Diphosphate in the cytosol. 2-acyl-glycerophospho-ethanolamine acyltransferase (n-C16:0) (EC 2.3.1.40), encoded by WP_093336520.1.
- 2-Acyl-sn-glycero-3-phosphoglycerol (n-C16:0) + ATP + Hexadecanoate (n-C16:0) => AMP + Phosphatidylglycerol (dihexadecanoyl, n-C16:0) + Diphosphate in the cytosol. 2-acyl-glycerophospho-glycerol acyltransferase (n-C16:0), encoded by WP_093336520.1.
- 2-Acyl-sn-glycero-3-phosphoethanolamine (n-C18:0) + H2O => Sn-Glycero-3-phosphoethanolamine + H+ + Octadecanoate (n-C18:0) in the cytosol. Lysophospholipase L2 (2-acylglycerophosphoethanolamine, n-C18:0) (EC 3.1.1.5), encoded by WP_093353061.1.
- 2-Acyl-sn-glycero-3-phosphoethanolamine (n-C18:0) + ATP + Octadecanoate (n-C18:0) => AMP + Phosphatidylethanolamine (dioctadecanoyl, n-C18:0) + Diphosphate in the cytosol. 2-acyl-glycerophospho-ethanolamine acyltransferase (n-C18:0) (EC 2.3.1.40), encoded by WP_093336520.1.
- 2-Acyl-sn-glycero-3-phosphoglycerol (n-C18:0) + ATP + Octadecanoate (n-C18:0) => AMP + Phosphatidylglycerol (dioctadecanoyl, n-C18:0) + Diphosphate in the cytosol. 2-acyl-glycerophospho-glycerol acyltransferase (n-C18:0), encoded by WP_093336520.1.
- H2O + 1,2-didodecanoyl-sn-glycerol 3-phosphate => 1,2-Diacyl-sn-glycerol (didodecanoyl, n-C12:0) + Phosphate in the periplasm. Phosphatidate phosphatase (periplasmic, n-C12:0), no gene assigned.
- H2O + 1,2-ditetradecanoyl-sn-glycerol 3-phosphate => 1,2-Diacyl-sn-glycerol (ditetradecanoyl, n-C14:0) + Phosphate in the periplasm. Phosphatidate phosphatase (periplasmic, n-C14:0), no gene assigned.
- H2O + 1,2-dioctadecanoyl-sn-glycerol 3-phosphate => 1,2-Diacyl-sn-glycerol (dioctadecanoyl, n-C18:0) + Phosphate in the periplasm. Phosphatidate phosphatase (periplasmic, n-C18:0), no gene assigned.
- H2O + 1,2-dioctadec-11-enoyl-sn-glycerol 3-phosphate => 1,2-Diacyl-sn-glycerol (dioctadec-11-enoyl, n-C18:1) + Phosphate in the periplasm. Phosphatidate phosphatase (periplasmic, n-C18:1), no gene assigned.
- H2O + Phosphatidylglycerophosphate (didodecanoyl, n-C12:0) => Phosphatidylglycerol (didodecanoyl, n-C12:0) + Phosphate in the periplasm. Phosphatidylglycerol phosphate phosphatase (periplasm, n-C14:0) (EC 3.1.3.27), no gene assigned.
- H2O + Phosphatidylglycerol (didodecanoyl, n-C12:0) => 2-Acyl-sn-glycero-3-phosphoglycerol (n-C12:0) + Dodecanoate (n-C12:0) + H+ in the periplasm. Phospholipase A1 (phosphatidylglycerol, n-C12:0) (periplasm), no gene assigned.
- H2O + Phosphatidylglycerol (didodecanoyl, n-C12:0) => 1-Acyl-sn-glycero-3-phosphoglycerol (n-C12:0) + Dodecanoate (n-C12:0) + H+ in the periplasm. Phospholipase A2 (phosphatidylglycerol, n-C12:0) (periplasm), no gene assigned.
- 1-Acyl-sn-glycero-3-phosphoglycerol (n-C12:0) + H2O => Dodecanoate (n-C12:0) + Glycerophosphoglycerol + H+ in the periplasm. Lysophospholipase L1 (2-acylglycerophosphoglycerol, n-C12:0) (periplasm), no gene assigned.
- H2O + Phosphatidylglycerophosphate (ditetradecanoyl, n-C14:0) => Phosphatidylglycerol (ditetradecanoyl, n-C14:0) + Phosphate in the periplasm. Phosphatidylglycerol phosphate phosphatase (periplasm, n-C14:0), no gene assigned.
- H2O + Phosphatidylglycerol (ditetradecanoyl, n-C14:0) => 2-Acyl-sn-glycero-3-phosphoglycerol (n-C14:0) + H+ + Tetradecanoate (n-C14:0) in the periplasm. Phospholipase A1 (phosphatidylglycerol, n-C14:0) (periplasm), no gene assigned.
- H2O + Phosphatidylglycerol (ditetradecanoyl, n-C14:0) => 1-Acyl-sn-glycero-3-phosphoglycerol (n-C14:0) + H+ + Tetradecanoate (n-C14:0) in the periplasm. Phospholipase A2 (phosphatidylglycerol, n-C14:0) (periplasm), no gene assigned.
- 1-Acyl-sn-glycero-3-phosphoglycerol (n-C14:0) + H2O => Glycerophosphoglycerol + H+ + Tetradecanoate (n-C14:0) in the periplasm. Lysophospholipase L1 (2-acylglycerophosphoglycerol, n-C14:0) (periplasm), no gene assigned.
- H2O + Phosphatidylglycerophosphate (ditetradec-7-enoyl, n-C14:1) => Phosphatidylglycerol (ditetradec-7-enoyl, n-C14:1) + Phosphate in the periplasm. Phosphatidylglycerol phosphate phosphatase (periplasm, n-C14:1), no gene assigned.
- 2 Phosphatidylglycerol (ditetradec-7-enoyl, n-C14:1) <=> Cardiolipin (tetratetradec-7-enoyl, n-C14:1) + Glycerol in the periplasm. Cardiolipin synthase (periplasmic, n-C14:1), encoded by WP_093335782.1 or WP_093349624.1.
- Cardiolipin (tetratetradec-7-enoyl, n-C14:1) + H2O => H+ + 1,2-ditetradec-7-enoyl-sn-glycerol 3-phosphate + Phosphatidylglycerol (ditetradec-7-enoyl, n-C14:1) in the periplasm. Cardiolipin hydrolase (periplasm, n-C14:1), no gene assigned.
- H2O + 1,2-ditetradec-7-enoyl-sn-glycerol 3-phosphate => 1,2-Diacyl-sn-glycerol (ditetradec-7-enoyl, n-C14:1) + Phosphate in the periplasm. Phosphatidate phosphatase (periplasmic, n-C14:1), no gene assigned.
- H2O + Phosphatidylglycerol (ditetradec-7-enoyl, n-C14:1) => 2-Acyl-sn-glycero-3-phosphoglycerol (n-C14:1) + H+ + Tetradecenoate (n-C14:1) in the periplasm. Phospholipase A1 (phosphatidylglycerol, n-C14:1) (periplasm), no gene assigned.
- 2 Phosphatidylglycerol (dihexadecanoyl, n-C16:0) <=> Cardiolipin (tetrahexadecanoyl, n-C16:0) + Glycerol in the periplasm. Cardiolipin synthase (periplasmic, n-C16:0), encoded by WP_093335782.1 or WP_093349624.1.
- Cardiolipin (tetrahexadecanoyl, n-C16:0) + H2O => H+ + 1,2-dihexadecanoyl-sn-glycerol 3-phosphate + Phosphatidylglycerol (dihexadecanoyl, n-C16:0) in the periplasm. Cardiolipin hydrolase (periplasm, n-C16:0), no gene assigned.
- H2O + 1,2-dihexadecanoyl-sn-glycerol 3-phosphate => 1,2-Diacyl-sn-glycerol (dihexadecanoyl, n-C16:0) + Phosphate in the periplasm. Phosphatidate phosphatase (periplasmic, n-C16:0) (EC 3.1.3.4), no gene assigned.
- H2O + Phosphatidylglycerol (dihexadecanoyl, n-C16:0) => 2-Acyl-sn-glycero-3-phosphoglycerol (n-C16:0) + H+ + Hexadecanoate (n-C16:0) in the periplasm. Phospholipase A1 (phosphatidylglycerol, n-C16:0) (periplasm), no gene assigned.
- H2O + Phosphatidylglycerophosphate (dihexadecanoyl, n-C16:0) => Phosphatidylglycerol (dihexadecanoyl, n-C16:0) + Phosphate in the periplasm. Phosphatidylglycerol phosphate phosphatase (periplasm, n-C16:0) (EC 3.1.3.27), no gene assigned.
- H2O + Phosphatidylglycerophosphate (dioctadec-11-enoyl, n-C18:1) => Phosphatidylglycerol (dioctadec-11-enoyl, n-C18:1) + Phosphate in the periplasm. Phosphatidylglycerol phosphate phosphatase (periplasm, n-C18:1) (EC 3.1.3.27), no gene assigned.
- H2O + Phosphatidylglycerol (dioctadec-11-enoyl, n-C18:1) => 2-Acyl-sn-glycero-3-phosphoglycerol (n-C18:1) + H+ + Octadecenoate (n-C18:1) in the periplasm. Phospholipase A1 (phosphatidylglycerol, n-C18:1) (periplasm), no gene assigned.
- H2O + Phosphatidylglycerol (dioctadec-11-enoyl, n-C18:1) => 1-Acyl-sn-glycero-3-phosphoglycerol (n-C18:1) + H+ + Octadecenoate (n-C18:1) in the periplasm. Phospholipase A2 (phosphatidylglycerol, n-C18:1) (periplasm), no gene assigned.
- 1-Acyl-sn-glycero-3-phosphoglycerol (n-C18:1) + H2O => Glycerophosphoglycerol + H+ + Octadecenoate (n-C18:1) in the periplasm. Lysophospholipase L1 (2-acylglycerophosphoglycerol, n-C18:1) (periplasm), no gene assigned.
- H2O + Phosphatidylethanolamine (didodecanoyl, n-C12:0) => 2-Acyl-sn-glycero-3-phosphoethanolamine (n-C12:0) + Dodecanoate (n-C12:0) + H+ in the periplasm. Phospholipase A1 (phosphatidylethanolamine, n-C12:0) (periplasm), no gene assigned.
- H2O + Phosphatidylethanolamine (ditetradecanoyl, n-C14:0) => 2-Acyl-sn-glycero-3-phosphoethanolamine (n-C14:0) + H+ + Tetradecanoate (n-C14:0) in the periplasm. Phospholipase A1 (phosphatidylethanolamine, n-C14:0) (periplasm), no gene assigned.
- H2O + Phosphatidylethanolamine (ditetradec-7-enoyl, n-C14:1) => 2-Acyl-sn-glycero-3-phosphoethanolamine (n-C14:1) + H+ + Tetradecenoate (n-C14:1) in the periplasm. Phospholipase A1 (phosphatidylethanolamine, n-C14:1) (periplasm), no gene assigned.
- H2O + Phosphatidylethanolamine (dihexadecanoyl, n-C16:0) => 2-Acyl-sn-glycero-3-phosphoethanolamine (n-C16:0) + H+ + Hexadecanoate (n-C16:0) in the periplasm. Phospholipase A1 (phosphatidylethanolamine, n-C16:0) (periplasm) (EC 3.1.1.32), no gene assigned.
- H2O + Phosphatidylethanolamine (dihexadec-9enoyl, n-C16:1) => 2-Acyl-sn-glycero-3-phosphoethanolamine (n-C16:1) + H+ + Hexadecenoate (n-C16:1) in the periplasm. Phospholipase A1 (phosphatidylethanolamine, n-C16:1) (periplasm), no gene assigned.
- H2O + Phosphatidylethanolamine (dioctadecanoyl, n-C18:0) => 2-Acyl-sn-glycero-3-phosphoethanolamine (n-C18:0) + H+ + Octadecanoate (n-C18:0) in the periplasm. Phospholipase A1 (phosphatidylethanolamine, n-C18:0) (periplasm) (EC 3.1.1.32), no gene assigned.
- H2O + Phosphatidylethanolamine (dioctadec-11-enoyl, n-C18:1) => 2-Acyl-sn-glycero-3-phosphoethanolamine (n-C18:1) + H+ + Octadecenoate (n-C18:1) in the periplasm. Phospholipase A1 (phosphatidylethanolamine, n-C18:1) (periplasm), no gene assigned.
- H2O + Phosphatidylglycerol (dihexadec-9-enoyl, n-C16:1) => 2-Acyl-sn-glycero-3-phosphoglycerol (n-C16:1) + H+ + Hexadecenoate (n-C16:1) in the periplasm. Phospholipase A1 (phosphatidylglycerol, n-C16:1) (periplasm), no gene assigned.
- H2O + Phosphatidylglycerol (dioctadecanoyl, n-C18:0) => 2-Acyl-sn-glycero-3-phosphoglycerol (n-C18:0) + H+ + Octadecanoate (n-C18:0) in the periplasm. Phospholipase A1 (phosphatidylglycerol, n-C18:0) (periplasm), no gene assigned.
- H2O + 1,2-dihexadec-9-enoyl-sn-glycerol 3-phosphate => 1-hexadec-9-enoyl-sn-glycerol 3-phosphate + H+ + Hexadecenoate (n-C16:1) in the periplasm. Phospholipase A2 (phosphatidate, n-C16:1) (periplasm), no gene assigned.
- 1-hexadec-9-enoyl-sn-glycerol 3-phosphate + H2O => Glycerol 3-phosphate + H+ + Hexadecenoate (n-C16:1) in the periplasm. Lysophospholipase L1 (2-acylglycerophosphotidate, n-C16:1) (periplasm), no gene assigned.
- H2O + Cdp diacylglycerol (C16:0, C19:0) => CMP + 2 H+ + 1,2-sn-glycerol 3-phosphate in the cytosol. CDP-Diacylglycerol pyrophostatase (C16:0, C19:0), no gene assigned.
- CTP + H+ + 1,2-sn-glycerol 3-phosphate => Diphosphate + Cdp diacylglycerol (C16:0, C19:0) in the cytosol. CDP-diacylglycerol synthetase (C16:0, C19:0), encoded by WP_093337043.1.
- H2O + Cdp diacylglycerol (C19:0, C19:0) => CMP + 2 H+ + 1,2-sn-glycerol 3-phosphate in the cytosol. CDAPPA190, no gene assigned.
- CTP + H+ + 1,2-sn-glycerol 3-phosphate => Diphosphate + Cdp diacylglycerol (C19:0, C19:0) in the cytosol. DASYN190190, encoded by WP_093337043.1.

Genes: WP_093336520.1, WP_093353208.1, WP_093337500.1, WP_093338316.1, WP_093347071.1, WP_093347533.1, WP_093336714.1, WP_093335782.1, WP_093349624.1, WP_093340805.1, WP_093335668.1, WP_093337043.1, WP_093338312.1, WP_093342804.1, WP_093346818.1, WP_093347528.1, WP_093337965.1, WP_093338716.1, WP_093353061.1, WP_093337256.1, WP_093338105.1, WP_093336090.1, WP_093336087.1